A KEGG organism pathway
Organism: Abyssibius alkaniclasticus (Prokaryotes > Bacteria > Alphaproteobacteria > Abyssibius)
Projected from a reference pathway through KEGG orthologs, so not all of it need apply to this organism.
Only part of this genome's gene assignments is listed here.

Reactions:
4-Hydroxy-2-oxopentanoate => Pyruvate + Acetaldehyde. Acetaldehyde + Pyruvate <=> 4-Hydroxy-2-oxopentanoate (R00750, EC 4.1.3.39). Catalysed by 4-hydroxy 2-oxovalerate aldolase: dmpG (LGT41_0005350).
Acetaldehyde <=> Acetyl-CoA. Acetaldehyde + CoA + NAD+ <=> Acetyl-CoA + NADH + H+ (R00228, EC 1.2.1.10). Catalysed by acetaldehyde dehydrogenase: LGT41_0005355.
4-Methylcatechol => 2-Hydroxy-5-methyl-cis,cis-muconic semialdehyde. 4-Methylcatechol + Oxygen <=> 2-Hydroxy-5-methyl-cis,cis-muconic semialdehyde (R05295, EC 1.13.11.2). Catalysed by catechol 2,3-dioxygenase: LGT41_0000240.
2,3-Dihydroxytoluene => 2-Hydroxy-6-keto-2,4-heptadienoate. 2,3-Dihydroxytoluene + Oxygen <=> 2-Hydroxy-6-keto-2,4-heptadienoate (R04089, EC 1.13.11.2). Catalysed by catechol 2,3-dioxygenase: LGT41_0000240.

The pathway described above: Xylene degradation - Abyssibius alkaniclasticus
KEGG pathway aalk00622
Class: Metabolism > Xenobiotics biodegradation and metabolism
